Coenzyme A biosynthesis in Photorhabdus thracensis

Class: Cofactor biosynthesis. Proteins placed by automatic annotation (unreviewed entries).

Sub-pathway: CoA from (R)-pantothenate
Step 1 of 5: pantothenate kinase (EC 2.7.1.33). Genes: coaA (VY86_06990, A0A0F7LJ26)
  (R)-pantothenate + ATP = (R)-4'-phosphopantothenate + ADP + H(+) [RHEA:16373]
Step 3 of 5: phosphopantothenoylcysteine decarboxylase (EC 4.1.1.36); phosphopantothenate--cysteine ligase (CTP) (EC 6.3.2.5). Genes: coaBC (VY86_07855, A0A0F7LN76)
  N-[(R)-4-phosphopantothenoyl]-L-cysteine + H(+) = (R)-4'-phosphopantetheine + CO2 [RHEA:16793]
  (R)-4'-phosphopantothenate + L-cysteine + CTP = N-[(R)-4-phosphopantothenoyl]-L-cysteine + CMP + diphosphate + H(+) [RHEA:19397]
Step 4 of 5: pantetheine-phosphate adenylyltransferase (EC 2.7.7.3). Genes: coaD (VY86_07805, A0A0F7LMI5)
  (R)-4'-phosphopantetheine + ATP + H(+) = 3'-dephospho-CoA + diphosphate [RHEA:19801]
Step 5 of 5: dephospho-CoA kinase (EC 2.7.1.24). Genes: coaE (VY86_14995, A0A0F7LRR6)
  3'-dephospho-CoA + ATP = ADP + CoA + H(+) [RHEA:18245]
